DUMP biosynthesis in Kushneria phosphatilytica

Class: Pyrimidine metabolism. Proteins placed by automatic annotation (unreviewed entries).

Sub-pathway: dUMP from dCTP (dUTP route)
Step 1 of 2: dCTP deaminase (EC 3.5.4.13). Genes: dcd (FY550_09120, A0A1S1NS66)
  dCTP + H2O + H(+) = dUTP + NH4(+) [RHEA:22680]
Step 2 of 2: dUTP diphosphatase (EC 3.6.1.23). Genes: dut (FY550_13225, A0A1S1NXI0)
  dUTP + H2O = dUMP + diphosphate + H(+) [RHEA:10248]
